Organism: Solilutibacter silvestris. Proteins placed by automatic annotation (unreviewed entries).

Sub-pathway: L-isoleucine from 2-oxobutanoate
Step 1 of 4: acetolactate synthase (EC 2.2.1.6). Genes: Lysil_0105 (A0A2K1Q0A8)
  2 pyruvate + H(+) = (2S)-2-acetolactate + CO2 [RHEA:25249]
Step 2 of 4: ketol-acid reductoisomerase (NADP(+)) (EC 1.1.1.86); ketol-acid reductoisomerase [NAD(P)(+)] (EC 1.1.1.383). Genes: ilvC (Lysil_0104, A0A2K1Q0A0)
  (2R)-2,3-dihydroxy-3-methylbutanoate + NADP(+) = (2S)-2-acetolactate + NADPH + H(+) [RHEA:22068]
  (2R,3R)-2,3-dihydroxy-3-methylpentanoate + NADP(+) = (S)-2-ethyl-2-hydroxy-3-oxobutanoate + NADPH + H(+) [RHEA:13493]
Step 3 of 4: dihydroxy-acid dehydratase (EC 4.2.1.9). Genes: ilvD (Lysil_0103, A0A2K1Q0A9)
  (2R)-2,3-dihydroxy-3-methylbutanoate = 3-methyl-2-oxobutanoate + H2O [RHEA:24809]
  (2R,3R)-2,3-dihydroxy-3-methylpentanoate = (S)-3-methyl-2-oxopentanoate + H2O [RHEA:27694]
Step 4 of 4: branched-chain-amino-acid transaminase (EC 2.6.1.42). Genes: ilvE (Lysil_1565, A0A2K1PX86)
  L-leucine + 2-oxoglutarate = 4-methyl-2-oxopentanoate + L-glutamate [RHEA:18321]
  L-valine + 2-oxoglutarate = 3-methyl-2-oxobutanoate + L-glutamate [RHEA:24813]
  L-isoleucine + 2-oxoglutarate = (S)-3-methyl-2-oxopentanoate + L-glutamate [RHEA:24801]

Pathway: L-isoleucine biosynthesis (amino-acid biosynthesis) in Solilutibacter silvestris.
